# MYB88 targets

Organism: Arabidopsis thaliana
Source: PlantRegMap

Targets with a motif in open or footprinted chromatin (598):
A/N-InvD, ABCB26, ABI5, ACR3, AGP15, AKR4C11, AlaAT1, ALC, ALIS5, AO1, APG3, ARL1, ARLA1D, ARO4, ARP, AS1, AST91, AT1G01490, AT1G01880, AT1G01930, AT1G01940, AT1G02060, AT1G02670, AT1G02700, AT1G05390,
AT1G05400, AT1G08400, AT1G08410, AT1G09710, AT1G09920, AT1G10652, AT1G11970, AT1G12440, AT1G13360, AT1G13380, AT1G14040, AT1G14130, AT1G14460, AT1G15090, AT1G15450, AT1G16480, AT1G17145, AT1G18773, AT1G19210, AT1G19400, AT1G19480, AT1G20820, AT1G22651, AT1G22960, AT1G24530,
AT1G26170, AT1G26740, AT1G26750, AT1G27290, AT1G28070, AT1G28280, AT1G28281, AT1G28760, AT1G31790, AT1G33290, AT1G33350, AT1G33360, AT1G34110, AT1G34315, AT1G35510, AT1G36050, AT1G43666, AT1G48280, AT1G51920, AT1G52170, AT1G53760, AT1G55340, AT1G55625, AT1G56180, AT1G58220,
AT1G61770, AT1G62870, AT1G63220, AT1G63950, AT1G65080, AT1G66345, AT1G66900, AT1G68220, AT1G69485, AT1G70600, AT1G71070, AT1G71500, AT1G71865, AT1G73160, AT1G73320, AT1G73820, AT1G73875, AT1G73980, AT1G74390, AT1G74400, AT1G74410, AT1G75200, AT1G75210, AT1G75230, AT1G75360,
AT1G75640, AT1G75860, AT1G75870, AT1G76740, AT1G76810, AT1G77480, AT1G78040, AT1G78420, AT1G78790, AT1G79060, AT1G79090, AT1G79100, AT1G79510, AT1G79950, AT1G80040, AT1G80320, AT2G01160, AT2G02370, AT2G02570, AT2G16980, AT2G19090, AT2G19730, AT2G20635, AT2G21960, AT2G22220,
AT2G22230, AT2G23370, AT2G23700, AT2G24360, AT2G25610, AT2G25690, AT2G26520, AT2G27310, AT2G32970, AT2G33430, AT2G33510, AT2G33780, AT2G34730, AT2G35658, AT2G35900, AT2G36200, AT2G36571, AT2G36885, AT2G38160, AT2G38370, AT2G38680, AT2G39300, AT2G39390, AT2G39650, AT2G39805,
AT2G40820, AT2G41550, AT2G41990, AT2G42190, AT2G42510, AT2G43300, AT2G43310, AT2G44020, AT2G44360, AT2G44770, AT2G45590, AT2G45720, AT2G45750, AT2G45820, AT2G45850, AT2G46060, AT2G46140, AT2G46535, AT2G47630, AT2G47680, AT2G47690, AT2G47844, AT3G01516, AT3G03160, AT3G03980,
AT3G04930, AT3G06280, AT3G06520, AT3G07195, AT3G07580, AT3G07590, AT3G07760, AT3G07890, AT3G08520, AT3G08762, AT3G08943, AT3G08960, AT3G09620, AT3G10130, AT3G10760, AT3G10780, AT3G12320, AT3G13040, AT3G15548, AT3G15550, AT3G15900, AT3G16040, AT3G16310, AT3G16350, AT3G17770,
AT3G18050, AT3G18952, AT3G19540, AT3G21320, AT3G21475, AT3G21480, AT3G23040, AT3G23750, AT3G24040, AT3G25870, AT3G26720, AT3G27110, AT3G27290, AT3G28200, AT3G47080, AT3G47890, AT3G50430, AT3G51280, AT3G51670, AT3G51950, AT3G52285, AT3G53611, AT3G54000, AT3G54804, AT3G55060,
AT3G55080, AT3G55960, AT3G56120, AT3G56740, AT3G56830, AT3G56890, AT3G57570, AT3G57930, AT3G58690, AT3G58770, AT3G59540, AT3G59740, AT3G59780, AT3G60260, AT3G60340, AT3G61160, AT3G61260, AT3G62360, AT3G62920, AT4G01290, AT4G01865, AT4G02840, AT4G03340, AT4G03600, AT4G05030,
AT4G05040, AT4G08949, AT4G09630, AT4G09970, AT4G12405, AT4G13820, AT4G14490, AT4G14500, AT4G18030, AT4G21250, AT4G21300, AT4G21460, AT4G22860, AT4G23930, AT4G25620, AT4G26190, AT4G26950, AT4G27270, AT4G27852, AT4G28230, AT4G29780, AT4G30350, AT4G30780, AT4G32160, AT4G32530,
AT4G32600, AT4G32750, AT4G33985, AT4G35380, AT4G35589, AT4G36050, AT4G36130, AT4G36520, AT4G37895, AT4G38640, AT4G39550, AT4G39600, AT4G39610, AT4G39615, AT5G02220, AT5G02640, AT5G03140, AT5G03460, AT5G04810, AT5G05100, AT5G05320, AT5G05370, AT5G05880, AT5G07810, AT5G07842,
AT5G10690, AT5G10695, AT5G11430, AT5G12050, AT5G12470, AT5G12850, AT5G12980, AT5G14690, AT5G15340, AT5G16420, AT5G19050, AT5G19070, AT5G19110, AT5G19480, AT5G20110, AT5G20610, AT5G22070, AT5G23470, AT5G23690, AT5G24070, AT5G24130, AT5G25240, AT5G25475, AT5G25590, AT5G26180,
AT5G26749, AT5G26848, AT5G27770, AT5G32470, AT5G33300, AT5G38220, AT5G42470, AT5G42950, AT5G44080, AT5G47590, AT5G48730, AT5G49680, AT5G50930, AT5G52430, AT5G55440, AT5G55560, AT5G55830, AT5G57010, AT5G58160, AT5G58410, AT5G58720, AT5G59020, AT5G59060, AT5G59070, AT5G59400,
AT5G60580, AT5G62240, AT5G62890, AT5G63620, AT5G63640, AT5G63830, AT5G65950, AT5G66052, AT5G66800, AT5G67510, ATDUF1, ATERDJ3A, ATHXK4, ATMAP65-6, ATS1, ATXR2, AVA-P2, AXS1, BAM7, bHLH11, BLOS1, BT1, BT4, BZIP28, BZIP49,
c-NAD-MDH1, CAM3, CAM7, CBL1, CCMH, CDKB2;1, CDKD1;3, CDS5, CDT1A, CESA1, CFM2, CLC-F, CNX3, COG0212, CP1, CR88, CRF3, CRF5, CTF18, CW7, CYC3B, CYP707A3, CYP72A8, CYP97A3, DAC,
DBE1, DBR1, DER2.2, DGAT3, DGK2, DRP3B, EBS3, EDA12, EDA6, EIF3G1, EIF4B2, EMB2453, EMB2654, EMB2752, EMB3012, EMB3144, ENOC, ERF10, ERF11, ERF9, ESC, ESP3, ETR1, EXL5, EXPA6,
FBH2, FBL17, FDM3, FER3, FER4, FHL, FHY1, FOA1, FRO3, FRS11, FtsHi1, GEM, GGH2, GGH3, GID1B, GK-1, GLP5, GLX2-4, GLYI8, GPAT6, GRF8, GTE3, HEMC, HO4, Hop3,
HOS1, HSC70-1, HTB11, HTB9, HWS, HYH, IAA2, ICU2, IQD23, ISI1, ISPF, J20, JAZ3, KEA4, LARP1b, LBA1, LHCA2, LINC3, LIP1, LPA19, LTO1, LYK5, MAF4, MAP65-7, MAT3,
MCD1, MED19A, MIPS1, MIPS2, MIR156b, MIR162a, MIR166a, MRE11, MTHFR1, MUR4, MYB77, MYBR1, NAC062, NAGK, NBP35, NEET, NF-YB12, NF-YB13, NF-YB2, NHL25, NRAMP4, NTRC, NUDT21, NUDT4, NUP1,
OHP2, ORTHL, p24delta5, PAB6, PAD2, PAPS2, PAR1, PD1, PETC, PIA1, PIRL2, PLC2, PLDALPHA1, PP2-B10, PP2A-3, PP2A-4, PRA1.B3, PRA1.E, PRS3, PTAC12, PUP1, PUX4, PWP2, PYE, RAB8,
RABA1b, RABH1c, RAD54, RALF23, RDUF2, RHA1, RIE1, RKD5, RLP44, RLP51, rps15ab, RPS15AD, RPS28, RR10, RR5, RTFL14, S6K2, SAC9, SAH7, scpl42, SDH2-1, SEC15B, SEN1, SEP3, SFC,
SFH3, SHL1, SIB1, SIB2, SIR, SKD1, SKIP2, SKIP6, SLK2, SPDS1, SPHK1, SPL2, SPPA, SPPL4, SPT, SRF1, STY46, SYN3, TAFII21, TAPX, TBL1, TBL10, TBL18, TBL42, TET9,
TGA1, TGH, TIM, TIP, TLP1, TOC33, TPL, TPS11, TPX2, TRB2, TRZ3, TSO2, TUB7, U6-1, UBC31, UGT85A4, UNE2, WIN1, WOX2, WRKY8, XLG3, XRCC2, YLS8

Transcription factor gene: AT2G02820
